Pathway: RNA polymerase - Streptococcus iners
KEGG pathway sins03020
Organism: Streptococcus iners (Prokaryotes > Bacteria > Bacilli > Streptococcus)
Genes are placed on KEGG's reference pathway by orthology. The organism may not use every step.
Only part of this genome's gene assignments is listed here.
Class: Genetic Information Processing > Transcription

Genes
* rpoB (PW252_00660): DNA-directed RNA polymerase subunit beta [K03043; EC 2.7.7.6]
* rpoC (PW252_00665): DNA-directed RNA polymerase subunit beta' [K03046; EC 2.7.7.6]
* rpoE (PW252_01750): DNA-directed RNA polymerase subunit delta [K03048]
* rpoZ (PW252_02095): DNA-directed RNA polymerase subunit omega [K03060; EC 2.7.7.6]
